Phosphatidylethanolamine biosynthesis in Pseudarcicella hirudinis

Class: Phospholipid metabolism. Proteins placed by automatic annotation (unreviewed entries).

Sub-pathway: phosphatidylethanolamine from CDP-diacylglycerol
Step 2 of 2: phosphatidylserine decarboxylase (EC 4.1.1.65). Genes: psd (SAMN04515674_103415, A0A1I5QXH9)
  a 1,2-diacyl-sn-glycero-3-phospho-L-serine + H(+) = a 1,2-diacyl-sn-glycero-3-phosphoethanolamine + CO2 [RHEA:20828]
